Protein lipoylation via endogenous pathway in Marinobacter vinifirmus

Class: Protein modification. Proteins placed by automatic annotation (unreviewed entries).

Sub-pathway: protein N(6)-(lipoyl)lysine from octanoyl-[acyl-carrier-protein]
Step 1 of 2: lipoyl(octanoyl) transferase (EC 2.3.1.181). Genes: lipB (B9Q17_15885, A0A7Z1DUZ5)
  octanoyl-[ACP] + L-lysyl-[protein] = N(6)-octanoyl-L-lysyl-[protein] + holo-[ACP] + H(+) [RHEA:17665]
Step 2 of 2: lipoyl synthase (EC 2.8.1.8). Genes: lipA (B9Q17_16015, A0A7Z1DV23)
  [[Fe-S] cluster scaffold protein carrying a second [4Fe-4S](2+) cluster] + N(6)-octanoyl-L-lysyl-[protein] + 2 oxidized [2Fe-2S]-[ferredoxin] + 2 S-adenosyl-L-methionine + 4 H(+) = [[Fe-S] cluster scaffold protein] + N(6)-[(R)-dihydrolipoyl]-L-lysyl-[protein] + 4 Fe(3+) + 2 hydrogen sulfide + 2 5'-deoxyadenosine + 2 L-methionine + 2 reduced [2Fe-2S]-[ferredoxin] [RHEA:16585]
